# Phenylalanine, tyrosine and tryptophan biosynthesis - Trifolium pratense (red clover)
KEGG pathway tpra00400
Organism: Trifolium pratense (red clover) (Eukaryotes > Plants > Eudicots > Pea family)
Derived from the reference map by orthology, which does not show that the pathway is active here.
Class: Metabolism > Amino acid metabolism

Tryptophan biosynthesis, chorismate => tryptophan (module M00023, complete in this genome)
(1) Chorismate => Anthranilate. Chorismate + Ammonia <=> Anthranilate + Pyruvate + H2O (R00985, EC 4.1.3.27). Catalysed by anthranilate synthase component I: 123894756, 123901441; anthranilate synthase component II: 123901641. Alternatively: Chorismate + L-Glutamine <=> Anthranilate + Pyruvate + L-Glutamate (R00986, EC 4.1.3.27). Catalysed by anthranilate synthase component I: 123894756, 123901441; anthranilate synthase component II: 123901641.
(2) Anthranilate <=> N-(5-Phospho-D-ribosyl)anthranilate. N-(5-Phospho-D-ribosyl)anthranilate + Diphosphate <=> Anthranilate + 5-Phospho-alpha-D-ribose 1-diphosphate (R01073, EC 2.4.2.18). Catalysed by anthranilate phosphoribosyltransferase: 123914486, 123915739.
(3) N-(5-Phospho-D-ribosyl)anthranilate <=> 1-(2-Carboxyphenylamino)-1-deoxy-D-ribulose 5-phosphate (R03509, EC 5.3.1.24). Catalysed by phosphoribosylanthranilate isomerase: 123894790.
(4) 1-(2-Carboxyphenylamino)-1-deoxy-D-ribulose 5-phosphate <=> Indoleglycerol phosphate. 1-(2-Carboxyphenylamino)-1-deoxy-D-ribulose 5-phosphate <=> Indoleglycerol phosphate + CO2 + H2O (R03508, EC 4.1.1.48). Catalysed by indole-3-glycerol phosphate synthase: 123921432.
(5) Indoleglycerol phosphate <=> L-Tryptophan. L-Serine + Indoleglycerol phosphate <=> L-Tryptophan + D-Glyceraldehyde 3-phosphate + H2O (R02722, EC 4.2.1.20). Catalysed by tryptophan synthase alpha chain: 123889900, 123889999; tryptophan synthase beta chain: 123909895, 123917165, 123917179; tryptophan synthase beta chain: 123909866.

Phenylalanine biosynthesis, chorismate => arogenate => phenylalanine (module M00910, complete in this genome)
(1) Chorismate <=> Prephenate (R01715, EC 5.4.99.5). Catalysed by chorismate mutase: 123900140, 123905082, 123905682, 123915964.
(2) Prephenate => L-Arogenate. Oxaloacetate + L-Arogenate <=> L-Aspartate + Prephenate (R01731, EC 2.6.1.78). Catalysed by bifunctional aspartate aminotransferase and glutamate/aspartate-prephenate aminotransferase: 123915658. Alternatively: L-Arogenate + 2-Oxoglutarate <=> Prephenate + L-Glutamate (R07276, EC 2.6.1.79). Catalysed by bifunctional aspartate aminotransferase and glutamate/aspartate-prephenate aminotransferase: 123915658.
(3) L-Arogenate => L-Phenylalanine. L-Arogenate <=> L-Phenylalanine + H2O + CO2 (R00691, EC 4.2.1.51, 4.2.1.91). Catalysed by arogenate/prephenate dehydratase: 123895488, 123898799, 123899504, 123899525, 123910829, 123921657, 123924088, 123924641.

Shikimate pathway, phosphoenolpyruvate + erythrose-4P => chorismate (module M00022, partly present)
(1) Phosphoenolpyruvate + D-Erythrose 4-phosphate => 2-Dehydro-3-deoxy-D-arabino-heptonate 7-phosphate. Phosphoenolpyruvate + D-Erythrose 4-phosphate + H2O <=> 2-Dehydro-3-deoxy-D-arabino-heptonate 7-phosphate + Orthophosphate (R01826, EC 2.5.1.54). Catalysed by 3-deoxy-7-phosphoheptulonate synthase: 123906767, 123908005, 123910612, 123911152.
(2) 2-Dehydro-3-deoxy-D-arabino-heptonate 7-phosphate => 3-Dehydroquinate. 2-Dehydro-3-deoxy-D-arabino-heptonate 7-phosphate <=> 3-Dehydroquinate + Orthophosphate (R03083, EC 4.2.3.4). Catalysed by 3-dehydroquinate synthase: 123905649.
(3) 3-Dehydroquinate <=> 3-Dehydroshikimate. 3-Dehydroquinate <=> 3-Dehydroshikimate + H2O (R03084, EC 4.2.1.10). Catalysed by 3-dehydroquinate dehydratase / shikimate dehydrogenase: 123913586.
(4) 3-Dehydroshikimate <=> Shikimate. Shikimate + NADP+ <=> 3-Dehydroshikimate + NADPH + H+ (R02413, EC 1.1.1.25). Catalysed by 3-dehydroquinate dehydratase / shikimate dehydrogenase: 123913586.
(5) Shikimate => Shikimate 3-phosphate. Reaction R02412. No gene is listed for this step.
(6) Shikimate 3-phosphate <=> 5-O-(1-Carboxyvinyl)-3-phosphoshikimate. Phosphoenolpyruvate + Shikimate 3-phosphate <=> Orthophosphate + 5-O-(1-Carboxyvinyl)-3-phosphoshikimate (R03460, EC 2.5.1.19). Catalysed by 3-phosphoshikimate 1-carboxyvinyltransferase: 123920232.
(7) 5-O-(1-Carboxyvinyl)-3-phosphoshikimate => Chorismate. 5-O-(1-Carboxyvinyl)-3-phosphoshikimate <=> Chorismate + Orthophosphate (R01714, EC 4.2.3.5). Catalysed by chorismate synthase: 123919395.

Phenylalanine biosynthesis, chorismate => phenylpyruvate => phenylalanine (module M00024, partly present)
(1) Chorismate <=> Prephenate. Reaction R01715 (123900140, 123905082, 123905682, 123915964), as in step 1 of module M00910.
(2) Prephenate => Phenylpyruvate. Prephenate <=> Phenylpyruvate + H2O + CO2 (R01373, EC 4.2.1.51, 4.2.1.91). Catalysed by arogenate/prephenate dehydratase: 123895488, 123898799, 123899504, 123899525, 123910829, 123921657, 123924088, 123924641.
(3) Phenylpyruvate <=> L-Phenylalanine. L-Phenylalanine + 2-Oxoglutarate <=> Phenylpyruvate + L-Glutamate (R00694, EC 2.6.1.1, 2.6.1.5, 2.6.1.9). Catalysed by aspartate aminotransferase, chloroplastic: 123915562; tyrosine aminotransferase: 123895297; histidinol-phosphate aminotransferase: 123907135; aspartate aminotransferase, cytoplasmic: 123899378; aspartate aminotransferase, mitochondrial: 123905767; bifunctional aspartate aminotransferase and glutamate/aspartate-prephenate aminotransferase: 123915658.

Further reactions
* 3-(4-Hydroxyphenyl)pyruvate <=> L-Tyrosine. L-Tyrosine + 2-Oxoglutarate <=> 3-(4-Hydroxyphenyl)pyruvate + L-Glutamate (R00734, EC 2.6.1.1, 2.6.1.5, 2.6.1.9). Catalysed by aspartate aminotransferase, chloroplastic: 123915562; tyrosine aminotransferase: 123895297; histidinol-phosphate aminotransferase: 123907135; aspartate aminotransferase, cytoplasmic: 123899378; aspartate aminotransferase, mitochondrial: 123905767; bifunctional aspartate aminotransferase and glutamate/aspartate-prephenate aminotransferase: 123915658.
* L-Arogenate => L-Tyrosine. L-Arogenate + NADP+ <=> L-Tyrosine + CO2 + NADPH + H+ (R00733, EC 1.3.1.78). Catalysed by arogenate dehydrogenase (NADP+), plant: 123881895, 123894840, 123924091.
* Indoleglycerol phosphate <=> Indole. Indoleglycerol phosphate <=> Indole + D-Glyceraldehyde 3-phosphate (R02340, EC 4.2.1.20). Catalysed by tryptophan synthase alpha chain: 123889900, 123889999; tryptophan synthase beta chain: 123909895, 123917165, 123917179; tryptophan synthase beta chain: 123909866.
* Indole => L-Tryptophan. L-Serine + Indole <=> L-Tryptophan + H2O (R00674, EC 4.2.1.20). Catalysed by tryptophan synthase alpha chain: 123889900, 123889999; tryptophan synthase beta chain: 123909895, 123917165, 123917179; tryptophan synthase beta chain: 123909866.

Modules complete in this genome
* Tryptophan biosynthesis, chorismate => tryptophan (M00023)
* Tyrosine biosynthesis, chorismate => arogenate => tyrosine (M00040)
* Phenylalanine biosynthesis, chorismate => arogenate => phenylalanine (M00910)
